Pathway: Cobalamin transport and metabolism - Gottfriedia acidiceleris
KEGG pathway gaj04980
Organism: Gottfriedia acidiceleris (Prokaryotes > Bacteria > Bacilli > Gottfriedia)
Genes are placed on KEGG's reference pathway by orthology. The organism may not use every step.
Class: Organismal Systems > Digestive system

[Interactions and regulation (reference wiring, genes placed by orthology)]
  MY490_08920 [MMAB] activates Cob(II)alamin by binding.
  Cobamide coenzyme activates scpA/MY490_10765 [MUT].
  Cobamide coenzyme binds meaB.
  meaB binds scpA/MY490_10765 [MUT].

[Genes]
  MY490_08920: cob(I)yrinic acid a,c-diamide adenosyltransferase [K00798; EC 2.5.1.17]
  meaB (MY490_10775): methylmalonyl Co-A mutase-associated GTPase MeaB [K07588; EC 3.6.5.-]
  MY490_10765: acyl-CoA mutase large subunit family protein [K01847; EC 5.4.99.2]
  scpA (MY490_10770): methylmalonyl-CoA mutase [K01847; EC 5.4.99.2]
  metH (MY490_12100): methionine synthase [K00548; EC 2.1.1.13]
